Gut microbiome atlas model msp_1519: Toluene degradation
Organism: unclassified Flavonifractor (metagenomic species pangenome msp_1519)
3 reactions.
The model file names no subsystems; reactions are grouped by the subsystem or pathway that their identifiers have in BiGG, VMH, KEGG or MetaCyc, so a group may be only a fragment of its pathway.

- H2O + NAD + p-Hydroxybenzaldehyde → NADH + 2 H+ + 4-Hydroxybenzoate in the cytosol. 4-hydroxybenzaldehyde:NAD+ oxidoreductase (EC 1.2.1.28, 1.2.1.64, 1.2.1.67), no gene assigned.
- H2O + NAD + Benzaldehyde → NADH + 2 H+ + Benzoate in the cytosol. Benzaldehyde:NAD+ oxidoreductase (EC 1.2.1.28), no gene assigned.
- H2O + NAD + 3-Hydroxybenzaldehyde → NADH + 2 H+ + 3-Hydroxybenzoate in the cytosol. 3-hydroxybenzaldehyde:NAD+ oxidoreductase (EC 1.2.1.28, 1.2.1.64), no gene assigned.